Xylene degradation in Pandoraea pulmonicola
Subsystem of 93221.13 (emmamglass/ProbioticsAndWomensHealth), a genome-scale metabolic model of Pandoraea pulmonicola. It holds 14 reactions and 20 genes.
The model file names no subsystems; reactions are grouped by the subsystem or pathway that their identifiers have in BiGG, VMH, KEGG or MetaCyc, so a group may be only a fragment of its pathway.
The model names genes by KEGG entries, such as llf:BCR17_08435. These are probably homologs, not this organism's own genes.

1. 4-Methylcatechol:oxygen 2,3-oxidoreductase(decyclizing) (rxn03607_c), EC 1.13.11.2
   O2 + 4-Methylcatechol → 2-Hydroxy-5-methyl-cis,cis-muconic semialdehyde + H+  (cytosol)
   Genes: llf:BCR17_08435 or fam:OYT1_ch0909 or boi:BLM15_17115

2. 2-Hydroxy-5-Methyl-Cis,Cis-Muconic Semialdehyde:Nad+ 6-Oxidoreductase (rxn03654_c), EC 1.2.1.32
   H2O + NAD + 2-Hydroxy-5-methyl-cis,cis-muconic semialdehyde ⇌ 2-Hydroxy-5-methyl-cis,cis-muconate + NADH + 2 H+  (cytosol)
   Genes: ppul:RO07_00735 or ppul:RO07_11540

3. 2-Hydroxy-5-Methyl-Cis,Cis-Muconate 2-Oxo-5-Methyl-Cis-Muconate Isomerase (rxn03690_c), EC 5.3.2.-
   2-Hydroxy-5-methyl-cis,cis-muconate ⇌ 2-Oxo-5-methyl-cis-muconate  (cytosol)
   Genes: ppul:RO07_02905 or ppul:RO07_14660 or dvn:HQ394_03155 or ppul:RO07_15580 or ppul:RO07_13220 or ppul:RO07_24655 or pol:Bpro_0509 or ppul:RO07_21030

4. 2-Oxo-5-methyl-cis-muconate carboxy-lyase (rxn03675_c), EC 4.1.1.77
   2-Oxo-5-methyl-cis-muconate + H+ → 2-Hydroxy-cis-hex-2,4-dienoate + CO2  (cytosol)
   Genes: ppul:RO07_14670

5. 3-Methylcatechol:oxygen 2,3-oxidoreductase(decyclizing) (rxn02861_c), EC 1.13.11.2
   O2 + 3-Methylcatechol → 2-Hydroxy-6-oxo-hept-2,4-dienoate + H+  (cytosol)
   Genes: llf:BCR17_08435 or fam:OYT1_ch0909 or boi:BLM15_17115

6. rxn03562 (rxn03562_c), EC 1.13.11.-
   2,3-Dihydroxy-p-cumate + O2 → 2-Hydroxy-3-carboxy-6-oxo-7-methylocta-2,4-dienoate + H+  (cytosol)
   Genes: ppul:RO07_11595

7. 2-Hydroxy-3-carboxy-6-oxo-7-methylocta-2,4-dienoate carboxy-lyase (rxn03678_c), EC 4.1.1.-
   2-Hydroxy-3-carboxy-6-oxo-7-methylocta-2,4-dienoate + H+ → 2-Hydroxy-6-oxo-7-methylocta-2,4-dienoate + CO2  (cytosol)
   Genes: ppul:RO07_11600

8. rxn03934 (rxn03934_c), EC 1.2.1.28, 1.2.1.7
   o-Tolualdehyde + H2O + NADP ⇌ o-Toluate + NADPH + 2 H+  (cytosol)
   Genes: acm:AciX9_1659 or ppul:RO07_09560

9. rxn03728 (rxn03728_c), EC 1.14.12.-
   o-Toluate + NADH + O2 + H+ → 1,2-Dihydroxy-6-methylcyclohexa-3,5-dienecarboxylate + NAD  (cytosol)
   Genes: bge:BC1002_5951 or hoh:Hoch_5279

10. rxn03935 (rxn03935_c), EC 1.2.1.28, 1.2.1.7
   m-Tolualdehyde + H2O + NADP ⇌ m-toluate + NADPH + 2 H+  (cytosol)
   Genes: acm:AciX9_1659 or ppul:RO07_09560

11. benzoate 1,2-dioxygenase (rxn03936_c), EC 1.14.12.-
   NADH + O2 + H+ + m-toluate → 1,2-Dihydroxy-3-methylcyclohexa-3,5-dienecarboxylate + NAD  (cytosol)
   Genes: bge:BC1002_5951 or hoh:Hoch_5279

12. p-Methylbenzaldehyde:NADP+ oxidoreductase (rxn03601_c), EC 1.2.1.28, 1.2.1.7
   p-Tolualdehyde + H2O + NADP ⇌ Toluate + NADPH + 2 H+  (cytosol)
   Genes: acm:AciX9_1659 or ppul:RO07_09560

13. rxn03603 (rxn03603_c), EC 1.14.12.-
   NADPH + O2 + H+ + Toluate → 4-Methylcyclohexa-3,5-diene-1,2-cis-diol-1-carboxylic acid + NADP  (cytosol)
   Genes: bge:BC1002_5951 or hoh:Hoch_5279

14. benzoate 1,2-dioxygenase (rxn03602_c), EC 1.14.12.-
   NADH + O2 + H+ + Toluate → 4-Methylcyclohexa-3,5-diene-1,2-cis-diol-1-carboxylic acid + NAD  (cytosol)
   Genes: bge:BC1002_5951 or hoh:Hoch_5279

Genes: llf:BCR17_08435, fam:OYT1_ch0909, boi:BLM15_17115, ppul:RO07_11600, ppul:RO07_14670, ppul:RO07_00735, ppul:RO07_11540, ppul:RO07_11595, ppul:RO07_02905, ppul:RO07_14660, dvn:HQ394_03155, ppul:RO07_15580, ppul:RO07_13220, ppul:RO07_24655, pol:Bpro_0509, ppul:RO07_21030, acm:AciX9_1659, ppul:RO07_09560, bge:BC1002_5951, hoh:Hoch_5279